Organism: Streptomyces marincola. Proteins placed by automatic annotation (unreviewed entries).

Sub-pathway: isocitrate from oxaloacetate
Step 1 of 2: citrate synthase (unknown stereospecificity) (EC 2.3.3.16); citrate (Si)-synthase (EC 2.3.3.1). Genes: CAG99_17985 (A0A1W7D057)
  oxaloacetate + acetyl-CoA + H2O = citrate + CoA + H(+) [RHEA:16845]
Step 2 of 2: aconitate hydratase (EC 4.2.1.3). Genes: CAG99_03665 (A0A1W7CTI9)
  citrate = D-threo-isocitrate [RHEA:10336]

Sub-pathway: succinyl-CoA from 2-oxoglutarate (dehydrogenase route)
Step 1 of 1: dihydrolipoyllysine-residue succinyltransferase (EC 2.3.1.61); oxoglutarate dehydrogenase (succinyl-transferring) (EC 1.2.4.2); 2-hydroxy-3-oxoadipate synthase (EC 2.2.1.5); 2-oxoglutarate decarboxylase (EC 4.1.1.71). Genes: CAG99_06645 (A0A1W7CV55)
  N(6)-[(R)-dihydrolipoyl]-L-lysyl-[protein] + succinyl-CoA = N(6)-[(R)-S(8)-succinyldihydrolipoyl]-L-lysyl-[protein] + CoA [RHEA:15213]
  N(6)-[(R)-lipoyl]-L-lysyl-[protein] + 2-oxoglutarate + H(+) = N(6)-[(R)-S(8)-succinyldihydrolipoyl]-L-lysyl-[protein] + CO2 [RHEA:12188]
  glyoxylate + 2-oxoglutarate + H(+) = 2-hydroxy-3-oxoadipate + CO2 [RHEA:14341]
  2-oxoglutarate + H(+) = succinate semialdehyde + CO2 [RHEA:10524]

Sub-pathway: succinate from succinyl-CoA (ligase route)
Step 1 of 1: succinate--CoA ligase (ADP-forming) (EC 6.2.1.5); succinate--CoA ligase (GDP-forming) (EC 6.2.1.4). Genes: sucC (CAG99_08945, A0A1W7CVW0), sucD (CAG99_08940, A0A1W7CVW2)
  succinate + ATP + CoA = succinyl-CoA + ADP + phosphate [RHEA:17661]
  GTP + succinate + CoA = succinyl-CoA + GDP + phosphate [RHEA:22120]

Sub-pathway: fumarate from succinate (eukaryal route)
Step 1 of 1: succinate dehydrogenase (EC 1.3.5.1). Genes: CAG99_08830 (A0A1W7CVU4)
  a quinone + succinate = fumarate + a quinol [RHEA:40523]

Sub-pathway: (S)-malate from fumarate
Step 1 of 1: fumarate hydratase (EC 4.2.1.2). Genes: aspA (CAG99_08205, A0A1W7CVW6)
  (S)-malate = fumarate + H2O [RHEA:12460]

Not placed at a step:
Other members. Genes: CAG99_15980 (A0A1W7CZK1)

Pathway: tricarboxylic acid cycle (carbohydrate metabolism) in Streptomyces marincola.
